S-adenosyl-L-methionine biosynthesis in Enteroscipio rubneri

Class: Amino-acid biosynthesis. Proteins placed by automatic annotation (unreviewed entries).

Sub-pathway: S-adenosyl-L-methionine from L-methionine
Step 1 of 1: methionine adenosyltransferase (EC 2.5.1.6). Genes: metK (C2L71_03080, A0A2K2UDM4)
  L-methionine + ATP + H2O = S-adenosyl-L-methionine + phosphate + diphosphate [RHEA:21080]
